A KEGG organism pathway
Organism: Geobacillus thermoleovorans KCTC 3570 (Prokaryotes > Bacteria > Bacilli > Geobacillus)
Projected from a reference pathway through KEGG orthologs, so not all of it need apply to this organism.

[Reaction sequence 1]
(1) D-Fructose 6-phosphate => D-Glucosamine 6-phosphate. L-Glutamine + D-Fructose 6-phosphate <=> L-Glutamate + D-Glucosamine 6-phosphate (R00768, EC 2.6.1.16). Catalysed by glutamine---fructose-6-phosphate transaminase (isomerizing): GT3570_00885.
(2) D-Glucosamine 6-phosphate <=> alpha-D-Glucosamine 1-phosphate. alpha-D-Glucosamine 1-phosphate <=> D-Glucosamine 6-phosphate (R02060, EC 5.4.2.10). Catalysed by phosphoglucosamine mutase: GT3570_00880.
(3) alpha-D-Glucosamine 1-phosphate => N-Acetyl-alpha-D-glucosamine 1-phosphate. Acetyl-CoA + alpha-D-Glucosamine 1-phosphate <=> CoA + N-Acetyl-alpha-D-glucosamine 1-phosphate (R05332, EC 2.3.1.157). Catalysed by bifunctional UDP-N-acetylglucosamine pyrophosphorylase / glucosamine-1-phosphate N-acetyltransferase: glmU (GT3570_00210).
(4) N-Acetyl-alpha-D-glucosamine 1-phosphate => UDP-N-acetyl-alpha-D-glucosamine. UTP + N-Acetyl-alpha-D-glucosamine 1-phosphate <=> Diphosphate + UDP-N-acetyl-alpha-D-glucosamine (R00416, EC 2.7.7.23). Catalysed by bifunctional UDP-N-acetylglucosamine pyrophosphorylase / glucosamine-1-phosphate N-acetyltransferase: glmU.
(5) UDP-N-acetyl-alpha-D-glucosamine => UDP-N-acetyl-3-(1-carboxyvinyl)-D-glucosamine. Phosphoenolpyruvate + UDP-N-acetyl-alpha-D-glucosamine <=> UDP-N-acetyl-3-(1-carboxyvinyl)-D-glucosamine + Orthophosphate (R00660, EC 2.5.1.7). Catalysed by UDP-N-acetylglucosamine 1-carboxyvinyltransferase: GT3570_16405, GT3570_16620.
(6) UDP-N-acetyl-3-(1-carboxyvinyl)-D-glucosamine => UDP-N-acetylmuramate. UDP-N-acetylmuramate + NAD+ <=> UDP-N-acetyl-3-(1-carboxyvinyl)-D-glucosamine + NADH + H+ (R03191, EC 1.3.1.98). Catalysed by UDP-N-acetylmuramate dehydrogenase: murB (GT3570_04440). Alternatively: UDP-N-acetylmuramate + NADP+ <=> UDP-N-acetyl-3-(1-carboxyvinyl)-D-glucosamine + NADPH + H+ (R03192, EC 1.3.1.98). Catalysed by UDP-N-acetylmuramate dehydrogenase: murB.

[Reaction sequence 2]
(1) alpha-D-Glucose => alpha-D-Glucose 6-phosphate. ATP + alpha-D-Glucose <=> ADP + alpha-D-Glucose 6-phosphate (R01786, EC 2.7.1.2). Catalysed by glucokinase: GT3570_11850.
(2) alpha-D-Glucose 6-phosphate <=> D-Glucose 1-phosphate. D-Glucose 1-phosphate <=> alpha-D-Glucose 6-phosphate (R00959, EC 5.4.2.2). Catalysed by phosphoglucomutase: GT3570_02625; phosphomannomutase / phosphoglucomutase: GT3570_01810.
(3) D-Glucose 1-phosphate <=> UDP-glucose. UTP + D-Glucose 1-phosphate <=> Diphosphate + UDP-glucose (R00289, EC 2.7.7.9). Catalysed by UTP--glucose-1-phosphate uridylyltransferase: GT3570_16025.

[Reaction sequence 3]
(1) D-Fructose 6-phosphate <=> D-Mannose 6-phosphate. D-Mannose 6-phosphate <=> D-Fructose 6-phosphate (R00772, EC 5.3.1.8). Catalysed by mannose-6-phosphate isomerase: GT3570_16980.
(2) D-Mannose 6-phosphate <=> D-Mannose 1-phosphate (R01818, EC 5.4.2.8). Catalysed by phosphomannomutase / phosphoglucomutase: GT3570_01810.
(3) D-Mannose 1-phosphate <=> GDP-mannose. GTP + D-Mannose 1-phosphate <=> Diphosphate + GDP-mannose (R00885, EC 2.7.7.13). Catalysed by mannose-1-phosphate guanylyltransferase: GT3570_01795.

[Reaction sequence 4]
(1) alpha-D-Galactose => alpha-D-Galactose 1-phosphate. ATP + alpha-D-Galactose <=> ADP + alpha-D-Galactose 1-phosphate (R01092, EC 2.7.1.6). Catalysed by galactokinase: GT3570_10235.
(2) alpha-D-Galactose 1-phosphate <=> UDP-alpha-D-galactose. UDP-glucose + alpha-D-Galactose 1-phosphate <=> D-Glucose 1-phosphate + UDP-alpha-D-galactose (R00955, EC 2.7.7.12). Catalysed by UDPglucose--hexose-1-phosphate uridylyltransferase: GT3570_10225.

[Reaction sequence 5]
(1) UDP-glucose => UDP-glucuronate. UDP-glucose + H2O + 2 NAD+ <=> UDP-glucuronate + 2 NADH + 2 H+ (R00286, EC 1.1.1.22). Catalysed by UDPglucose 6-dehydrogenase: GT3570_04100, GT3570_15950.
(2) UDP-glucuronate <=> UDP-D-galacturonate (R01385, EC 5.1.3.6). Catalysed by UDP-glucuronate 4-epimerase: GT3570_13145.

[Further reactions]
- UDP-glucose <=> UDP-alpha-D-galactose (R00291, EC 5.1.3.2). Catalysed by UDP-glucose 4-epimerase: GT3570_10230, GT3570_16145, GT3570_15220.
- D-Glucosamine 6-phosphate => D-Fructose 6-phosphate. D-Glucosamine 6-phosphate + H2O <=> D-Fructose 6-phosphate + Ammonia (R00765, EC 3.5.99.6). Catalysed by glucosamine-6-phosphate deaminase: GT3570_10845.
- N-Acetyl-D-glucosamine 6-phosphate => D-Glucosamine 6-phosphate. N-Acetyl-D-glucosamine 6-phosphate + H2O <=> D-Glucosamine 6-phosphate + Acetate (R02059, EC 3.5.1.25). Catalysed by N-acetylglucosamine-6-phosphate deacetylase: GT3570_10850.
- N-Acetyl-D-glucosamine => N-Acetyl-D-glucosamine 6-phosphate. Protein N(pi)-phospho-L-histidine + N-Acetyl-D-glucosamine <=> Protein histidine + N-Acetyl-D-glucosamine 6-phosphate (R05199, EC 2.7.1.193). Catalysed by sugar PTS system EIIA component: GT3570_16880; N-acetylglucosamine PTS system EIICBA or EIICB component: GT3570_10835.
- N-Acetylmuramate => N-Acetylmuramic acid 6-phosphate. N-Acetylmuramate + Protein N(pi)-phospho-L-histidine <=> N-Acetylmuramic acid 6-phosphate + Protein histidine (R08559, EC 2.7.1.192). Catalysed by sugar PTS system EIIA component: GT3570_16880.
- alpha-D-Glucose 6-phosphate <=> beta-D-Fructose 6-phosphate (R02740, EC 5.3.1.9). Catalysed by glucose-6-phosphate isomerase: GT3570_14310.
- alpha-D-Glucose 6-phosphate <=> D-Fructose 6-phosphate (R13199, EC 5.3.1.9). Catalysed by glucose-6-phosphate isomerase: GT3570_14310.
- D-Glucose 1-phosphate <=> ADP-glucose. ATP + D-Glucose 1-phosphate <=> Diphosphate + ADP-glucose (R00948, EC 2.7.7.27). Catalysed by glucose-1-phosphate adenylyltransferase: GT3570_14090, glgC (GT3570_14095).
- D-Fructose => D-Fructose 6-phosphate. ATP + D-Fructose <=> ADP + D-Fructose 6-phosphate (R00760, EC 2.7.1.4). Catalysed by fructokinase: GT3570_15710.
- D-Glucose => alpha-D-Glucose 6-phosphate. Protein N(pi)-phospho-L-histidine + D-Glucose <=> Protein histidine + alpha-D-Glucose 6-phosphate (R02738, EC 2.7.1.199). Catalysed by sugar PTS system EIIA component: GT3570_16880; glucose PTS system EIICBA or EIICB component: GT3570_04785.

[Other genes on the map]
- GT3570_15450: UDP-N-acetyl-D-glucosamine dehydrogenase [K13015; EC 1.1.1.136]
- GT3570_15455: oxidoreductase [K13020; EC 1.1.1.335]
- GT3570_15435: UDP-N-acetyl glucosamine 2-epimerase [K13019; EC 5.1.3.23]
- GT3570_15280: hypothetical protein [K15894; EC 4.2.1.115]
- GT3570_15230: UDP-2,4-diacetamido-2,4, 6-trideoxy-beta-L-altropyranose hydrolase [K15897; EC 3.6.1.57]

The pathway described above: Amino sugar and nucleotide sugar metabolism - Geobacillus thermoleovorans KCTC 3570
KEGG pathway gtk00520
Class: Metabolism > Glycan biosynthesis and metabolism

[Modules complete in this genome]
- UDP-Glc biosynthesis, Glc => UDP-Glc (M00549)
- UDP-Gal biosynthesis, Gal => UDP-Gal (M00554)
- UDP-GlcNAc biosynthesis, prokaryotes, Fru-6P => UDP-GlcNAc (M00909)
- UDP-MurNAc biosynthesis, Fru-6P => UDP-MurNAc (M00995)
- UDP-GlcA/GalA biosynthesis, UDP-Glc => UDP-GlcA => UDP-GalA (M00999)
- GDP-Man biosynthesis, Fru-6P => GDP-Man (M01000)
